EMBL GEMs Rhizobium oryzae CGMCC 1 7048: Glycolysis
Organism: Rhizobium oryzae CGMCC 1 7048
3 reactions and 2 genes.
The model file names no subsystems; reactions are grouped by the subsystem or pathway that their identifiers have in BiGG, VMH, KEGG or MetaCyc, so a group may be only a fragment of its pathway.

reaction | equation | compartment | EC | gene rule | PMID
Dehydrogluconokinase | ATP + 2 H+ + 2-Dehydro-D-gluconate → ADP + 6-Phospho-2-dehydro-D-gluconate | cytosol | 2.7.1.13 | WP_075625559.1 | -
Phosphogluconate 2 dehydrogenase | Nicotinamide adenine dinucleotide phosphate - reduced + 6-Phospho-2-dehydro-D-gluconate ⇌ 6-Phospho-D-gluconate + 2 H+ + Nicotinamide adenine dinucleotide phosphate | cytosol | 1.1.1.43 | WP_075628410.1 | -
GADktpp | Flavin adenine dinucleotide oxidized [cytosol] + D-Gluconate [periplasm] ⇌ Flavin adenine dinucleotide reduced [cytosol] + 2-Dehydro-D-gluconate [periplasm] | several | 1.1.99.3 | - | -

Genes: WP_075625559.1, WP_075628410.1